AGORA2 Paeniclostridium sordellii R30684: Glyoxylate and dicarboxylate metabolism
Organism: Paeniclostridium sordellii R30684
7 reactions and 5 genes.
Reactions are grouped by the subsystem they have in other AGORA2 strains.

1. Glycolate oxidase, EC 1.1.3.15
   glycolate + O2 -> glyoxylate + Hydrogen peroxide  (cytoplasm)
   Genes: Paeniclostridium_sordellii_R30684__.RAST.CDS.3378 and unknown gene

2. Glyoxylate Oxidase
   glyoxylate + Water + Nicotinamide adenine dinucleotide -> 2 proton + Nicotinamide adenine dinucleotide - reduced + oxalate(2-)  (cytoplasm)
   Genes: Paeniclostridium_sordellii_R30684__.RAST.CDS.1678

3. Glycolate oxidase, EC 1.1.3.15
   glycolate + Ubiquinone-8 -> glyoxylate + Ubiquinol-8  (cytoplasm)
   Genes: Paeniclostridium_sordellii_R30684__.RAST.CDS.3378 and unknown genes

4. Glycolate oxidase, EC 1.1.3.15
   glycolate + Menaquinone 8 -> glyoxylate + Menaquinol 8  (cytoplasm)
   Genes: unknown genes and Paeniclostridium_sordellii_R30684__.RAST.CDS.3378

5. Glycolate oxidase, EC 1.1.3.15
   2-Demethylmenaquinone 8 + glycolate -> 2-Demethylmenaquinol 8 + glyoxylate  (cytoplasm)
   Genes: Paeniclostridium_sordellii_R30684__.RAST.CDS.3378 and unknown genes

6. lacaldehyde reductase (S-propane-1,2-diol forming), EC 1.1.1.77
   proton + (S)-lactaldehyde + Nicotinamide adenine dinucleotide - reduced <-> (S)-propane-1,2-diol + Nicotinamide adenine dinucleotide  (cytoplasm)
   Genes: Paeniclostridium_sordellii_R30684__.RAST.CDS.750

7. L(+)-tartrate dehydratase, EC 4.2.1.32
   L-tartrate -> Water + Oxaloacetate  (cytoplasm)
   Genes: Paeniclostridium_sordellii_R30684__.RAST.CDS.16 or Paeniclostridium_sordellii_R30684__.RAST.CDS.17

Genes: Paeniclostridium_sordellii_R30684__.RAST.CDS.1678, Paeniclostridium_sordellii_R30684__.RAST.CDS.3378, Paeniclostridium_sordellii_R30684__.RAST.CDS.750, Paeniclostridium_sordellii_R30684__.RAST.CDS.16, Paeniclostridium_sordellii_R30684__.RAST.CDS.17